One subsystem of EMBL GEMs Agrobacterium albertimagni AOL15, a genome-scale metabolic model of Agrobacterium albertimagni AOL15: 4 reactions and 5 genes.
The model file names no subsystems; reactions are grouped by the subsystem or pathway that their identifiers have in BiGG, VMH, KEGG or MetaCyc, so a group may be only a fragment of its pathway.

1. FRD5, EC 1.3.99.1
   Fumarate + Menaquinol 6 → Succinate + Menaquinone 6  (cytosol)

2. Pyruvate carboxylase, EC 6.4.1.1
   ATP + Bicarbonate + Pyruvate → ADP + H+ + Oxaloacetate + Phosphate  (cytosol)
   Genes: WP_006724389.1 or WP_006727839.1

3. Pyruvate dehydrogenase (dihydrolipoamide dehydrogenase) reversible, EC 1.8.1.4
   NAD+ + Dihydrolipoamide → H+ + NADH + Lipoamide  (cytosol)
   Genes: WP_006724469.1 or WP_006728400.1

4. Oxoglutarate dehydrogenase (lipoamide), EC 1.2.4.2
   2-Oxoglutarate + H+ + Lipoamide ⇌ CO2 + S Succinyldihydrolipoamide  (cytosol)
   Genes: WP_006724464.1

Genes: WP_006724464.1, WP_006724389.1, WP_006727839.1, WP_006724469.1, WP_006728400.1

Subsystem: TCA cycle